A KEGG organism pathway
Organism: Acetomicrobium mobile (Prokaryotes > Bacteria > Synergistota > Acetomicrobium)
Projected from a reference pathway through KEGG orthologs, so not all of it need apply to this organism.

Reactions:
  (Indol-3-yl)acetamide => Indole-3-acetate. (Indol-3-yl)acetamide + H2O <=> Indole-3-acetate + Ammonia (R03096, EC 3.5.1.4). Catalysed by amidase: Anamo_1003.
  2-Oxoadipate => Glutaryl-CoA. 2-Oxoadipate + CoA + NAD+ <=> Glutaryl-CoA + CO2 + NADH + H+ (R01933, EC 1.2.1.-). Catalysed by dihydrolipoyl dehydrogenase: Anamo_1266, Anamo_1899.

The pathway described above: Tryptophan metabolism - Acetomicrobium mobile
KEGG pathway amo00380
Class: Metabolism > Amino acid metabolism
